A KEGG organism pathway
Organism: Prionailurus bengalensis (leopard cat) (Eukaryotes > Animals > Mammals > Carnivora)
Genes are placed on KEGG's reference pathway by orthology. The organism may not use every step.

Interactions and regulation (reference wiring, genes placed by orthology):
* GRM7 activates GNAI3 group (GNAI3, GNAI2, GNAI1, GNAO1, GNB1, GNB2, GNB3, GNB4, GNB5, GNG2, GNG3, GNG5, GNG7, GNG8, GNG10, GNG11, GNG12, GNG14, GNG13, GNGT1, GNGT2, 122482482 [GNG3]).
* GNAI3 group activates KCNJ3.
* GNAI3 group inhibits ADCY1 group (ADCY1, ADCY2, ADCY3, ADCY4, ADCY5, ADCY6, ADCY7, ADCY8, ADCY9) and CACNA1A.
* ADCY1 group activates 3',5'-Cyclic AMP.
* 3',5'-Cyclic AMP activates PRKACB/PRKACA.
* KCNJ3 inhibits CACNA1A.
* LZTS3 binds SHANK3/SHANK2/SHANK1.
* SHANK3/SHANK2/SHANK1 binds HOMER2/HOMER3/HOMER1.
* HOMER2/HOMER3/HOMER1 binds HOMER2/HOMER3/HOMER1.
* HOMER2/HOMER3/HOMER1 binds GRM1/GRM5.
* GRM1/GRM5 activates GRIN1 group (GRIN1, GRIN2A, GRIN2B, GRIN2C, GRIN2D, GRIN3A, GRIN3B), TRPC1, 122474691 [GNAQ] and 122467218 [GNAS]/122467219 [GNAS].
* GRM1/GRM5 binds HOMER2/HOMER3/HOMER1.
* GRM1/GRM5 binds NCDN.
* GRIN1 group binds DLG4.
* DLG4 binds DLGAP1.
* DLGAP1 binds SHANK3/SHANK2/SHANK1.
* 122467218 [GNAS]/122467219 [GNAS] activates ADCY1 group.
* ADCY1 group activates L-Glutamine.
* L-Glutamine activates PRKACB/PRKACA.
* 122474691 [GNAQ] activates PLCB2 group (PLCB2, PLCB3, PLCB1, PLCB4).
* PLCB2 group activates D-myo-Inositol 1,4,5-trisphosphate and Diacylglycerol.
* Diacylglycerol activates PRKCA/PRKCB/PRKCG.
* PRKCA/PRKCB/PRKCG activates PLA2G4F group (PLA2G4F, PLA2G4E, PLA2G4D, PLA2G4A, 122468734 [PLA2G4]), PLD2/PLD1 and MAPK1/MAPK3.
* D-myo-Inositol 1,4,5-trisphosphate activates ITPR1/ITPR2/ITPR3.
* HOMER2/HOMER3/HOMER1 binds ITPR1/ITPR2/ITPR3.
* PPP3CC group (PPP3CC, PPP3CA, PPP3CB, PPP3R2, PPP3R1) activates GRM1/GRM5.
* L-Glutamate activates GRM5, GRM3, GRM4/GRM8, GRM2/GRM3, GRIK1 group (GRIK1, GRIK2, GRIK3, GRIK4, GRIK5), GRIA1 group (GRIA1, GRIA2, GRIA3, GRIA4), GRIN1 group, GRM1/GRM5, GRM4/GRM6 and GRM7/GRM8.
* GRM2/GRM3 activates GNAI3 group and GRK3/GRK2.
* GRM4/GRM8 activates GNAI3 group.
* GRM2/GRM3 activates GNAI2 group (GNAI3, GNAI2, GNAI1, GNAO1).
* GNAI2 group inhibits ADCY1 group.
* GRM7/GRM8 activates GNAI2 group.
* GRM4/GRM6 activates GNAI2 group.
* Calcium cation activates PRKCA/PRKCB/PRKCG.

Genes:
* GRK3 (122470448): beta-adrenergic receptor kinase 2 isoform X1 [K00910; EC 2.7.11.15]
* GRK2 (122484042): beta-adrenergic receptor kinase 1 isoform X1 [K00910; EC 2.7.11.15]
* PLD2 (122484822): phospholipase D2 [K01115; EC 3.1.4.4]
* PLD1 (122491729): phospholipase D1 isoform X1 [K01115; EC 3.1.4.4]
* GLS2 (122473774): glutaminase liver isoform, mitochondrial isoform X1 [K01425; EC 3.5.1.2]
* GLS (122481578): glutaminase kidney isoform, mitochondrial isoform X1 [K01425; EC 3.5.1.2]
* GLUL (122476285): glutamine synthetase isoform X1 [K01915; EC 6.3.1.2]
* PRKCA (122485801): protein kinase C alpha type isoform X1 [K02677; EC 2.7.11.13]
* CACNA1A (122486958): voltage-dependent P/Q-type calcium channel subunit alpha-1A isoform X1 [K04344]
* PRKACB (122480698): cAMP-dependent protein kinase catalytic subunit beta isoform X1 [K04345; EC 2.7.11.11]
* PRKACA (122486980): cAMP-dependent protein kinase catalytic subunit alpha isoform X1 [K04345; EC 2.7.11.11]
* GNG12 (122480621): guanine nucleotide-binding protein G(I)/G(S)/G(O) subunit gamma-12 [K04347]
* GNG14 (122486926): putative guanine nucleotide-binding protein G(I)/G(S)/G(O) subunit gamma-14 [K04347]
* PPP3CC (122472418): serine/threonine-protein phosphatase 2B catalytic subunit gamma isoform isoform X1 [K04348; EC 3.1.3.16]
* PPP3CA (122478050): serine/threonine-protein phosphatase 2B catalytic subunit alpha isoform isoform X1 [K04348; EC 3.1.3.16]
* PPP3CB (122493457): serine/threonine-protein phosphatase 2B catalytic subunit beta isoform isoform X1 [K04348; EC 3.1.3.16]
* MAPK1 (122470517): mitogen-activated protein kinase 1 [K04371; EC 2.7.11.24]
* MAPK3 (122471493): mitogen-activated protein kinase 3 isoform X1 [K04371; EC 2.7.11.24]
* GNAO1 (122494226): guanine nucleotide-binding protein G(o) subunit alpha isoform X1 [K04534]
* GNB1 (122479805): guanine nucleotide-binding protein G(I)/G(S)/G(T) subunit beta-1 [K04536]
* GNB2 (122471298): guanine nucleotide-binding protein G(I)/G(S)/G(T) subunit beta-2 isoform X1 [K04537]
* GNB4 (122491707): guanine nucleotide-binding protein subunit beta-4 [K04538]
* GNB5 (122468635): guanine nucleotide-binding protein subunit beta-5 isoform X1 [K04539]
* 122482482: guanine nucleotide-binding protein G(I)/G(S)/G(O) subunit gamma-3-like [K04540]
* GNG3 (122483904): guanine nucleotide-binding protein G(I)/G(S)/G(O) subunit gamma-3 [K04540]
* GNG5 (122480706): guanine nucleotide-binding protein G(I)/G(S)/G(O) subunit gamma-5 [K04542]
* GNG7 (122486655): guanine nucleotide-binding protein G(I)/G(S)/G(O) subunit gamma-7 [K04543]
* GNG8 (122494951): guanine nucleotide-binding protein G(I)/G(S)/G(O) subunit gamma-8 [K04544]
* GNG10 (122475050): guanine nucleotide-binding protein G(I)/G(S)/G(O) subunit gamma-10 [K04545]
* GNG11 (122487888): guanine nucleotide-binding protein G(I)/G(S)/G(O) subunit gamma-11 [K04546]
* GNG13 (122471900): guanine nucleotide-binding protein G(I)/G(S)/G(O) subunit gamma-13 [K04547]
* GNGT1 (122487887): guanine nucleotide-binding protein G(T) subunit gamma-T1 [K04548]
* GNGT2 (122485401): guanine nucleotide-binding protein G(I)/G(S)/G(O) subunit gamma-T2 [K04549]
* GRM1 (122490065): metabotropic glutamate receptor 1 isoform X1 [K04603]
* GRM5 (122483229): metabotropic glutamate receptor 5 [K04604]
* GRM2 (122487283): metabotropic glutamate receptor 2 [K04605]
* GRM3 (122487832): metabotropic glutamate receptor 3 [K04606]
* GRM4 (122489425): metabotropic glutamate receptor 4 [K04607]
* GRM6 (122486097): metabotropic glutamate receptor 6 isoform X1 [K04608]
* GRM7 (122487462): metabotropic glutamate receptor 7 isoform X1 [K04609]
* GRM8 (122488201): metabotropic glutamate receptor 8 isoform X1 [K04610]
* GNAI3 (122480896): guanine nucleotide-binding protein G(i) subunit alpha-3 [K04630]
* GNAI2 (122487249): guanine nucleotide-binding protein G(i) subunit alpha-2 [K04630]
* GNAI1 (122487816): guanine nucleotide-binding protein G(i) subunit alpha-1 [K04630]
* 122467218: guanine nucleotide-binding protein G(s) subunit alpha isoform X1 [K04632]
* 122467219: neuroendocrine secretory protein 55 [K04632]
* 122474691: guanine nucleotide-binding protein G(q) subunit alpha isoform X1 [K04634]
* CACNA1C (122473119): voltage-dependent L-type calcium channel subunit alpha-1C isoform X1 [K04850]
* CACNA1D (122487331): voltage-dependent L-type calcium channel subunit alpha-1D isoform X1 [K04851]
* ITPR1 (122487457): inositol 1,4,5-trisphosphate receptor type 1 isoform X1 [K04958]
* ITPR2 (122472170): inositol 1,4,5-triphosphate receptor type 2 [K04959]
* ITPR3 (122489417): inositol 1,4,5-trisphosphate receptor type 3 isoform X1 [K04960]
* TRPC1 (122491903): transient receptor potential cation channel subfamily C member 1 [K04964]
* KCNJ3 (122481347): potassium inwardly-rectifying channel subfamily J member 3 [K04997]
* GRIA1 (122493327): glutamate receptor 1 [K05197]
* GRIA2 (122475059): glutamate receptor 2 [K05198]
* GRIA3 (122477589): glutamate receptor 3 isoform X1 [K05199]
* GRIA4 (122482902): glutamate receptor 4 [K05200]
* GRIK1 (122491258): glutamate receptor, ionotropic kainate 1 [K05201]
* GRIK2 (122489801): glutamate receptor, ionotropic kainate 2 [K05202]
* GRIK3 (122480292): glutamate receptor, ionotropic kainate 3 [K05203]
* GRIK4 (122483078): glutamate receptor, ionotropic kainate 4 [K05204]
* GRIK5 (122493970): glutamate receptor, ionotropic kainate 5 [K05205]
* GRIN1 (122475281): glutamate receptor ionotropic, NMDA 1 [K05208]
* GRIN2A (122471679): glutamate receptor ionotropic, NMDA 2A [K05209]
* GRIN2B (122473259): glutamate receptor ionotropic, NMDA 2B [K05210]
* GRIN2C (122485871): glutamate receptor ionotropic, NMDA 2C [K05211]
* GRIN2D (122494884): glutamate receptor ionotropic, NMDA 2D [K05212]
* GRIN3A (122475005): glutamate receptor ionotropic, NMDA 3A [K05213]
* GRIN3B (122488578): glutamate receptor ionotropic, NMDA 3B [K05214]
* SLC1A1 (122475452): solute carrier family 1 (neuronal/epithelial high affinity glutamate transporter), member 1 [K05612]
* SLC1A2 (122483702): solute carrier family 1 (glial high affinity glutamate transporter), member 2 [K05613]
* SLC1A3 (122494559): solute carrier family 1 (glial high affinity glutamate transporter), member 3 [K05614]
* SLC1A6 (122487020): solute carrier family 1 (high affinity glutamate/aspartate transporter), member 6 [K05617]
* SLC1A7 (122480514): solute carrier family 1 (glutamate transporter), member 7 [K05618]
* PLCB2 (122468783): 1-phosphatidylinositol 4,5-bisphosphate phosphodiesterase beta-2 isoform X1 [K05858; EC 3.1.4.11]
* PLCB3 (122483945): 1-phosphatidylinositol 4,5-bisphosphate phosphodiesterase beta-3 isoform X1 [K05858; EC 3.1.4.11]
* PLCB1 (122496559): 1-phosphatidylinositol 4,5-bisphosphate phosphodiesterase beta-1 isoform X1 [K05858; EC 3.1.4.11]
* PLCB4 (122496563): 1-phosphatidylinositol 4,5-bisphosphate phosphodiesterase beta-4 isoform X1 [K05858; EC 3.1.4.11]
* PPP3R2 (122475009): calcineurin subunit B type 2 [K06268]
* PPP3R1 (122496932): calcineurin subunit B type 1 isoform X1 [K06268]
* GNB3 (122472382): guanine nucleotide-binding protein G(I)/G(S)/G(T) subunit beta-3 isoform X1 [K07825]
* GNG2 (122469086): guanine nucleotide-binding protein G(I)/G(S)/G(O) subunit gamma-2 [K07826]
* ADCY1 (122487650): adenylate cyclase type 1 isoform X1 [K08041; EC 4.6.1.1]
* ADCY2 (122495529): adenylate cyclase type 2 isoform X1 [K08042; EC 4.6.1.1]
* ADCY3 (122497386): adenylate cyclase type 3 isoform X1 [K08043; EC 4.6.1.1]
* ADCY4 (122468944): adenylate cyclase type 4 isoform X1 [K08044; EC 4.6.1.1]
* ADCY5 (122491521): adenylate cyclase type 5 [K08045; EC 4.6.1.1]
* ADCY6 (122472335): adenylate cyclase type 6 isoform X1 [K08046; EC 4.6.1.1]
* ADCY7 (122494184): adenylate cyclase type 7 isoform X1 [K08047; EC 4.6.1.1]
* ADCY8 (122495819): adenylate cyclase type 8 isoform X1 [K08048; EC 4.6.1.1]
* ADCY9 (122471737): adenylate cyclase type 9 [K08049; EC 4.6.1.1]
* DLG4 (122484849): disks large homolog 4 isoform X1 [K11828]
* SLC17A8 (122472579): MFS transporter, ACS family, solute carrier family 17 (sodium-dependent inorganic phosphate cotransporter), member 6/7/8 [K12302]
* SLC17A6 (122483626): MFS transporter, ACS family, solute carrier family 17 (sodium-dependent inorganic phosphate cotransporter), member 6/7/8 [K12302]
* SLC17A7 (122494821): MFS transporter, ACS family, solute carrier family 17 (sodium-dependent inorganic phosphate cotransporter), member 6/7/8 [K12302]
* SLC38A3 (122487248): solute carrier family 38 (sodium-coupled neutral amino acid transporter), member 3 [K13576]
* SLC38A2 (122473241): solute carrier family 38 (sodium-coupled neutral amino acid transporter), member 2 [K14207]
* SLC38A1 (122473240): solute carrier family 38 (sodium-coupled neutral amino acid transporter), member 1 [K14990]
* DLGAP1 (122470588): discs, large-associated protein 1 [K15008]
* SHANK3 (122473011): SH3 and multiple ankyrin repeat domains protein [K15009]
* SHANK2 (122484095): SH3 and multiple ankyrin repeat domains protein [K15009]
* SHANK1 (122493810): SH3 and multiple ankyrin repeat domains protein [K15009]
* HOMER2 (122468205): homer [K15010]
* HOMER3 (122487128): homer [K15010]
* HOMER1 (122490233): homer [K15010]
* PLA2G4F (122467661): cytosolic phospholipase A2 zeta [K16342; EC 3.1.1.4]
* PLA2G4E (122467662): cytosolic phospholipase A2 epsilon isoform X1 [K16342; EC 3.1.1.4]
* PLA2G4D (122468029): cytosolic phospholipase A2 delta [K16342; EC 3.1.1.4]
* 122468734: cytosolic phospholipase A2 beta isoform X1 [K16342; EC 3.1.1.4]
* PLA2G4A (122476393): cytosolic phospholipase A2 isoform X1 [K16342; EC 3.1.1.4]
* PRKCB (122471545): protein kinase C beta type isoform X1 [K19662; EC 2.7.11.13]
* PRKCG (122494748): protein kinase C gamma type [K19663; EC 2.7.11.13]
* LZTS3 (122496498): leucine zipper putative tumor suppressor 3 [K26472]
* NCDN (122480264): neurochondrin [K27819]

The pathway described above: Glutamatergic synapse - Prionailurus bengalensis (leopard cat)
KEGG pathway pbg04724
Class: Organismal Systems > Nervous system

Glutamate is the major excitatory neurotransmitter in the mammalian central nervous system(CNS). Glutamate is packaged into synaptic vesicles in the presynaptic terminal. Once released into the synaptic cleft, glutamate acts on postsynaptic ionotropic glutamate receptors (iGluRs) to mediate fast excitatory synaptic transmission. Glutamate can also act on metabotropic glutamate receptors (mGluRs) and exert a variety of modulatory effects through their coupling to G proteins and the subsequent recruitment of second messenger systems. Presynaptically localized Group II and Group III mGluRs are thought to represent the classical inhibitory autoreceptor mechanism that suppresses excess glutamate release. After its action on these receptors, glutamate can be removed from the synaptic cleft by EAATs located either on the presynaptic terminal, neighboring glial cells, or the postsynaptic neuron. In glia, glutamate is converted to glutamine, which is then transported back to the presynaptic terminal and converted back to glutamate.
